Siroheme biosynthesis in Alkalidesulfovibrio alkalitolerans DSM 16529

Class: Porphyrin-containing compound metabolism. Proteins placed by automatic annotation (unreviewed entries).

Sub-pathway: sirohydrochlorin from precorrin-2
Step 1 of 1: precorrin-2 dehydrogenase (EC 1.3.1.76). Genes: dsat_1572 (S7T031)
  precorrin-2 + NAD(+) = sirohydrochlorin + NADH + 2 H(+) [RHEA:15613]

Not placed at a step:
Other members. Genes: dsat_0261 (S7T8L6)
